EMBL GEMs Lactobacillus concavus DSM 17758: Oxidative Phosphorylation
Organism: Lactobacillus concavus DSM 17758
7 reactions and 6 genes.
The model file names no subsystems; reactions are grouped by the subsystem or pathway that their identifiers have in BiGG, VMH, KEGG or MetaCyc, so a group may be only a fragment of its pathway.

1. Calcium transport via ABC system (CA2abc), EC 3.6.3.8
   ATP [cytosol] + H2O [cytosol] + Calcium [extracellular space] => ADP [cytosol] + Calcium [cytosol] + H+ [cytosol] + Phosphate [cytosol]
   Genes: WP_057825068.1

2. Cytochrome oxidase bo3 (ubiquinol-8: 2.5 protons) (CYTBO3)
   2.5 H+ [cytosol] + 0.5 O2 [cytosol] + Ubiquinol-8 [cytosol] => H2O [cytosol] + Ubiquinone-8 [cytosol] + 2.5 H+ [extracellular space]

3. Glycerol-3-phosphate dehydrogenase (ubiquinone-8) (G3PD5)
   Glycerol 3-phosphate + Ubiquinone-8 => Dihydroxyacetone phosphate + Ubiquinol-8  (cytosol)
   Genes: WP_057823703.1

4. Glycerol-3-phosphate dehydrogenase (menaquinone-8) (G3PD6)
   Glycerol 3-phosphate + Menaquinone 8 => Dihydroxyacetone phosphate + Menaquinol 8  (cytosol)
   Genes: WP_057823703.1

5. Glycerol-3-phosphate dehydrogenase (demethylmenaquinone-8) (G3PD7), EC 1.1.99.5
   2-Demethylmenaquinone 8 + Glycerol 3-phosphate => 2-Demethylmenaquinol 8 + Dihydroxyacetone phosphate  (cytosol)
   Genes: WP_057823703.1

6. Pyruvate oxidase (POX)
   H2O + Pyruvate + Ubiquinone-8 => Acetate + CO2 + Ubiquinol-8  (cytosol)
   Genes: WP_057824217.1

7. Thioredoxin reductase (NADPH) (TRDR), EC 1.8.1.9
   H+ + Nicotinamide adenine dinucleotide phosphate - reduced + Oxidized thioredoxin => Nicotinamide adenine dinucleotide phosphate + Reduced thioredoxin  (cytosol)
   Genes: WP_057823746.1 or WP_057824448.1 or WP_057825776.1